Guanine degradation in Polyangium fumosum

Class: Purine metabolism. Proteins placed by automatic annotation (unreviewed entries).

Sub-pathway: xanthine from guanine
Step 1 of 1: guanine deaminase (EC 3.5.4.3). Genes: guaD (E8A74_46335, A0A4U1IP08)
  guanine + H2O + H(+) = xanthine + NH4(+) [RHEA:14665]
